FMN biosynthesis in Aspergillus sergii

Class: Cofactor biosynthesis. Proteins placed by automatic annotation (unreviewed entries).

Sub-pathway: FMN from riboflavin (ATP route)
Step 1 of 1: riboflavin kinase (EC 2.7.1.26). Genes: BDV39DRAFT_179199 (A0A5N6X116)
  riboflavin + ATP = FMN + ADP + H(+) [RHEA:14357]
